L-phenylalanine biosynthesis in Paraprevotella xylaniphila YIT 11841

Class: Amino-acid biosynthesis. Proteins placed by automatic annotation (unreviewed entries).

Sub-pathway: phenylpyruvate from prephenate
Step 1 of 1: prephenate dehydratase (EC 4.2.1.51). Genes: HMPREF9442_00257 (F3QQ20)
  prephenate + H(+) = 3-phenylpyruvate + CO2 + H2O [RHEA:21648]
